Organism: Arabidopsis thaliana Ler
Source: LerCyc enzyme list, placed on PMN pathways by enzyme name (computationally predicted pathway/genome database)

Reaction steps:
1. ATP + L-methionine + H2O => S-adenosyl-L-methionine + phosphate + diphosphate (EC 2.5.1.6)
   enzyme: methionine adenosyltransferase, encoded by GENE-AXX17_AT1G01660, GENE-AXX17_AT4G02310, GENE-AXX17_AT3G18350, GENE-AXX17_AT2G33610
2. S-adenosyl-L-methionine + H+ => S-adenosyl 3-(methylsulfanyl)propylamine + CO2 (EC 4.1.1.50)
   enzyme: S-adenosylmethionine decarboxylase, encoded by GENE-AXX17_AT3G18760, GENE-AXX17_AT5G18760, GENE-AXX17_AT3G27520, GENE-AXX17_AT3G01690, GENE-AXX17_AT3G28460, GENE-AXX17_ATUG04540, GENE-AXX17_AT5G15520
3. putrescine + S-adenosyl 3-(methylsulfanyl)propylamine => H+ + spermidine + S-methyl-5'-thioadenosine (EC 2.5.1.16)
   enzyme: spermidine synthase, encoded by GENE-AXX17_AT5G52050, GENE-AXX17_AT5G04020, GENE-AXX17_AT1G24990, GENE-AXX17_AT1G64440
4. S-methyl-5'-thioadenosine + H2O => 5-(methylsulfanyl)-D-ribose + adenine (EC 3.2.2.9, 3.2.2.16)
   enzyme: 5'-methylthioadenosine nucleosidase, encoded by GENE-AXX17_AT4G28210, GENE-AXX17_AT4G33280
5. ATP + 5-(methylsulfanyl)-D-ribose => H+ + ADP + S-methyl-5-thio-α-D-ribose 1-phosphate (EC 2.7.1.100)
   enzyme: MTR kinase, encoded by GENE-AXX17_AT1G44020

Genes (18): GENE-AXX17_AT1G01660, GENE-AXX17_AT4G02310, GENE-AXX17_AT3G18350, GENE-AXX17_AT2G33610, GENE-AXX17_AT3G18760, GENE-AXX17_AT5G18760, GENE-AXX17_AT3G27520, GENE-AXX17_AT3G01690, GENE-AXX17_AT3G28460, GENE-AXX17_ATUG04540, GENE-AXX17_AT5G15520, GENE-AXX17_AT5G52050, GENE-AXX17_AT5G04020, GENE-AXX17_AT1G24990, GENE-AXX17_AT1G64440, GENE-AXX17_AT4G28210, GENE-AXX17_AT4G33280, GENE-AXX17_AT1G44020

This is the pathway L-methionine salvage cycle I (bacteria and plants)

Identifier: PWY-7528
Synonyms: 5'-methylthioadenosine cycle; MTA cycle; Yang cycle
Pathway class: L-methionine Salvage
Sub-pathways: S-methyl-5'-thioadenosine degradation I; spermidine biosynthesis I; S-adenosyl-L-methionine biosynthesis
Evidence in the reference record: computational

Summary (from the reference record of this pathway):
The biosynthesis of several important metabolites involves the consumption of L-methionine through the utilization of S-adenosyl-L-methionine (SAM), in a reaction that releases S-methyl-5'-thioadenosine (MTA). These metabilites include polyamines (see spermine biosynthesis, spermidine biosynthesis I and aminopropylcadaverine biosynthesis), ethene (see ethylene biosynthesis I (plants)), and bacterial auto-inducers (see autoinducer AI-1 biosynthesis). S-methyl-5'-thioadenosine is a strong inhibitor of polyamine biosynthesis and transmethylation reactions, and its concentration is tightly regulated through the methionine salvage cycle, where MTA is recycled through a series of reactions back to L-methionine. The methionine salvage pathway, also called the Yang cycle, is present with some variations in all types of organisms [PMID 19946895] (Escherichia coli is a notorious exception). It has been partially characterized from a number of organisms, including bacteria [PMID 8227039, 7852397, 8694776, 9880484, 11371200], plants, yeast [PMID 3906034], protozoal parasites [PMID 8585735, 11443076] and rat [PMID 7007366, 7068632, 7852397]. The pathway was best studied in the Gram-negative bacterium Klebsiella pneumoniae. While most of the pathway is conserved among all organisms, several variants exist that differ in the initial steps of the pathway, between S-methyl-5'-thioadenosine (MTA) and 5-(methylthio)ribulose 1-phosphate (MTRP). These variants, describing bacteria and plants, higher eukaryotes, and protozoa, are described by several pathways under S-methyl-5'-thioadenosine Degradation. This metabolic differences in the early steps of the methionine salvage pathway are being exploited for developing new drugs targeted against pathogenic microorganisms [PMID 2854458, 2153115, 1929327]. Several variants of the methionine salvage cycle are available in MetaCyc. The pathway shown here operates in bacteria and plants and includes polyamine biosynthesis. About This Pathway The pathway shown here depicts the formation of MTA by the production of the polyamine spermidine, although MTA is also formed during the biosynthesis of other polyamines. Unlike in higher eukaryotes, where the recycling of MTA to methionine starts with phosphorolytic cleavage by EC 2.4.2.28, S-methyl-5′-thioadenosine phosphorylase to yield S-(methyl-5-thio-α-D-ribose 1-phosphate, in most bacteria and plants this conversion is achieved by the action of two enzymes - EC 3.2.2.16, methylthioadenosine nucleosidase and EC 2.7.1.100, S-methyl-5-thioribose kinase, via the intermediate S-methyl-5-thio-D-ribose [PMID 8694776, 10574451] (see S-methyl-5'-thioadenosine degradation I). Once S-(methyl-5-thio-α-D-ribose 1-phosphate is formed, it is recycled back to L-methionine in 6 steps, comprising an isomerase, a dehydratase, an enolase, a phosphatase, an oxygenase, and a transaminase. The last enzyme, a glutamine-dependent transaminase, produces the byproduct 2-oxoglutaramate, which is believed to be toxic. Thus an additional enzyme, an ω-amidase that converts the latter to 2-oxoglutarate, is also considered a part of the pathway [PMID 24837359]. A few notes of interest about the enzymes of this pathway At least in some strains, such as Bacillus subtilis, EC 5.3.2.5, 2,3-diketo-5-methylthiopentyl-1-phosphate enolase, is a one of the few members of the RubisCO protein family [PMID 17352497]. The reaction catalyzed by EC 1.13.11.54, acireductone dioxygenase [iron(II)-requiring], can occur non-enzymatically in the presence of air. It is yet unknown whether the non-enzymatic reaction occurs in vivo [PMID 7852397]. If the enzyme that usually catalyzes this reaction binds a Ni2+ instead of Fe2+, it catalyzes a different reaction (EC 1.13.11.53, acireductone dioxygenase (Ni2+-requiring)), forming a shunt of the methionine salvage pathway (see 3-methylthiopropanoate biosynthesis) [PMID 7852397, 9880484, 11371200]. While the purpose of this shunt is yet unknown, it has been suggested that it may provide a mechanism for regulating L-methionine levels in vivo [PMID 11371200]. In some organisms, such as Klebsiella oxytoca, the reactions catalyzed by EC 5.3.2.5, 2,3-diketo-5-methylthiopentyl-1-phosphate enolase (MtnW) and EC 3.1.3.87, 2-hydroxy-3-keto-5-methylthiopentenyl-1-phosphate phosphatase (MtnX) are catalyzed by a single enzyme, EC 3.1.3.77, acireductone synthase (MtnC).
